AGORA2 Eggerthella lenta 28B: Tryptophan metabolism
Organism: Eggerthella lenta 28B
9 reactions and 8 genes.

1. 5-Hydroxy-L-Tryptophan Decarboxy-Lyase, EC 4.1.1.28
   5-hydroxy-L-tryptophan + H+ => CO2 + Serotonin  (cytosol)
   Genes: Eggerthella_lenta_28B.CDS.1656 or Eggerthella_lenta_28B.CDS.1656_CDS
   MetaNetX MNXR95078

2. 5-Hydroxykynurenamine Decarboxy-Lyase, EC 4.1.1.28
   5-hydroxykynurenine + H+ => 5-Hydroxykynurenamine + CO2  (cytosol)
   Genes: Eggerthella_lenta_28B.CDS.1656 or Eggerthella_lenta_28B.CDS.1656_CDS
   MetaNetX MNXR279

3. 5-(2-Formylethyl)-4,6-dihydroxypicolinate: NADP+ Oxidoreductase
   5-(beta-Formylethyl)-4,6-dihydroxypicolinate + H2O + NADP+ <=> 5-(beta-Carboxyethyl)-4,6-dihydroxypicolinate + 2 H+ + NADPH  (cytosol)
   Genes: Eggerthella_lenta_28B.CDS.1006 or Eggerthella_lenta_28B.CDS.1006_CDS

4. 5-(2-Formylethyl)-4,6-dihydroxypicolinate: NAD+ Oxidoreductase
   5-(beta-Formylethyl)-4,6-dihydroxypicolinate + H2O + NAD+ <=> 5-(beta-Carboxyethyl)-4,6-dihydroxypicolinate + 2 H+ + NADH  (cytosol)
   Genes: Eggerthella_lenta_28B.CDS.1006_CDS or Eggerthella_lenta_28B.CDS.1006

5. Catalase, EC 1.11.1.6
   2 3-hydroxyanthranilate + 4 O2 => Cinnavalininate + 2 Hydrogen peroxide + 4 H+ + 2 superoxide  (cytosol)
   Genes: Eggerthella_lenta_28B.CDS.3148 or Eggerthella_lenta_28B.CDS.3148_CDS
   KEGG R02670

6. tryptophan synthase (indoleglycerol phosphate), EC 4.2.1.20
   C-(3-Indolyl)-glycerol 3-phosphate + L-serine => Glyceraldehyde 3-phosphate + H2O + L-tryptophan  (cytosol)
   Genes: Eggerthella_lenta_28B.CDS.1986_CDS or Eggerthella_lenta_28B.CDS.1986
   MetaNetX MNXR7565

7. (1S,2R)-1-C-(indol-3-yl)glycerol 3-phosphate, EC 4.2.1.20
   C-(3-Indolyl)-glycerol 3-phosphate <=> Glyceraldehyde 3-phosphate + Indole  (cytosol)
   Genes: Eggerthella_lenta_28B.CDS.1986_CDS or Eggerthella_lenta_28B.CDS.1986
   MetaNetX MNXR9546

8. tryptophan synthase (indole), EC 4.2.1.122, 4.2.1.20
   Indole + L-serine => H2O + L-tryptophan  (cytosol)
   Genes: Eggerthella_lenta_28B.CDS.1986 or Eggerthella_lenta_28B.CDS.1986_CDS

9. L-Tryptophan Decarboxy-Lyase, EC 4.1.1.28
   H+ + L-tryptophan => CO2 + Tryptamine  (cytosol)
   Genes: Eggerthella_lenta_28B.CDS.1656 or Eggerthella_lenta_28B.CDS.1656_CDS
   Rhea 30342; KEGG R00685; MetaNetX MNXR101250

Genes: Eggerthella_lenta_28B.CDS.1656, Eggerthella_lenta_28B.CDS.1656_CDS, Eggerthella_lenta_28B.CDS.1006, Eggerthella_lenta_28B.CDS.1006_CDS, Eggerthella_lenta_28B.CDS.3148, Eggerthella_lenta_28B.CDS.3148_CDS, Eggerthella_lenta_28B.CDS.1986_CDS, Eggerthella_lenta_28B.CDS.1986